[NiFe] hydrogenase maturation in Streptomyces aidingensis

Class: Protein modification. Proteins placed by automatic annotation (unreviewed entries).

Member. Genes: SAMN05421773_10956 (A0A1I1P9Q5)
  C-terminal L-cysteinyl-[HypE protein] + carbamoyl phosphate + ATP + H2O = C-terminal S-carboxamide-L-cysteinyl-[HypE protein] + AMP + phosphate + diphosphate + H(+) [RHEA:55636]
